One subsystem of EMBL GEMs Allofustis seminis DSM 15817, a genome-scale metabolic model of Allofustis seminis DSM 15817: 9 reactions and 5 genes.
The model file names no subsystems; reactions are grouped by the subsystem or pathway that their identifiers have in BiGG, VMH, KEGG or MetaCyc, so a group may be only a fragment of its pathway.

- Cys-Gly + H2O => L-Cysteine + Glycine in the cytosol. Alanyl aminopeptidase (cys-gly) (EC 3.4.13.18), encoded by WP_018658612.1.
- O-Acetyl-L-serine + Reduced thioredoxin + Thiosulfate <=> Acetate + L-Cysteine + H+ + Sulfite + Oxidized thioredoxin in the cytosol. Cysteine synthase  Thiosulfate (EC 2.5.1.47, 2.5.1.49, 4.2.99.8), no gene assigned.
- L-Cysteine => L-Alanine + Sulfur in the cytosol. Cysteine desulfurase, encoded by WP_018658612.1.
- ATP + GTP + H2O + Sulfate => Adenosine 5'-phosphosulfate + GDP + Phosphate + Diphosphate in the cytosol. Sulfate adenyltransferase (EC 2.7.7.4), encoded by WP_018659662.1.
- Adenosine 5'-phosphosulfate + ATP => ADP + H+ + 3'-Phosphoadenylyl sulfate in the cytosol. Adenylyl-sulfate kinase (EC 2.7.1.25), no gene assigned.
- Glutaredoxin (reduced) + 3'-Phosphoadenylyl sulfate => Glutaredoxin (oxidized) + 2 H+ + Adenosine 3',5'-bisphosphate + Sulfite in the cytosol. Phosphoadenylyl-sulfate reductase (glutaredoxin) (EC 1.8.4.8), encoded by WP_018659327.1.
- H2O + Adenosine 3',5'-bisphosphate => AMP + Phosphate in the cytosol. 3',5'-bisphosphate nucleotidase (EC 3.1.3.7), no gene assigned.
- Acetyl-CoA + L-Serine <=> O-Acetyl-L-serine + CoA in the cytosol. Serine O-acetyltransferase (EC 2.3.1.30), encoded by WP_018658641.1.
- O-Acetyl-L-serine + Thiosulfate => Acetate + S-Sulfo-L-cysteine in the cytosol. O-acetyl-L-serine sulfhydrylase (EC 2.5.1.47), encoded by WP_018659706.1.

Genes: WP_018658612.1, WP_018659327.1, WP_018659662.1, WP_018658641.1, WP_018659706.1

Subsystem: Cysteine Metabolism